Circadian rhythm - fly - Dendroctonus ponderosae (mountain pine beetle)
KEGG pathway dpa04711
Organism: Dendroctonus ponderosae (mountain pine beetle) (Eukaryotes > Animals > Insects > Coleoptera)
Derived from the reference map by orthology, which does not show that the pathway is active here.
Class: Organismal Systems > Environmental adaptation

Interactions and regulation (reference wiring, genes placed by orthology)
  109536911 [CSNK1E] phosphorylates per.
  per activates the complex of 109536911 [CSNK1E] + per.
  The complex of 109536911 [CSNK1E] + per changes state to the complex of 109536911 [CSNK1E] + per.
  The complex of 109536911 [CSNK1E] + per changes state to the complex of 109536911 [CSNK1E] + per.
  The complex of 109536911 [CSNK1E] + per inhibits the complex of cyc + 109534325 [CLOCK].
  The complex of cyc + 109534325 [CLOCK] induces expression of per, cwo, vri and Pdp1.
  Pdp1 induces expression of 109534325 [CLOCK] and cyc.
  vri represses expression of 109534325 [CLOCK] and cyc.
  The complex of 109540060 [LSM12] + 109540085 [ATXN2] + 109541256 [TYF] indirectly activates per.

Genes
  109536911: casein kinase I isoform X1 [K08960; EC 2.7.11.1]
  per (109539844): period circadian protein [K02633]
  109540060: gem-associated protein 8 isoform X2 [K23643]
  109540085: ataxin-2 homolog [K23625]
  109541256: uncharacterized protein LOC109541256 isoform X1 [K23644]
  109534325: circadian locomoter output cycles protein kaput isoform X1 [K02223; EC 2.3.1.48]
  cyc (109534433): protein cycle isoform X1 [K02296]
  cwo (109542048): transcription factor cwo isoform X1 [K27237]
  vri (109533857): uncharacterized protein LOC109533857 isoform X1 [K12114]
  Pdp1 (109546464): thyrotroph embryonic factor isoform X1 [K09057]
  109543135: glycogen synthase kinase-3 beta isoform X1 [K03083; EC 2.7.11.26]
